MapMan bin: Coenzyme metabolism > chlorophyll metabolism > chlorophyll biosynthesis > magnesium-chelatase complex > component CHLI
Species: Brassica oleracea
Database: MapMan bin assignment (PLAZA 5.0)
Identifier: 7.13.1.1.3
Parent bin: Coenzyme metabolism > chlorophyll metabolism > chlorophyll biosynthesis > magnesium-chelatase complex

Genes assigned to this bin (2):
- BolC1t01217H
- BolC7t45474H
